# Cell cycle organisation > mitosis and meiosis > metaphase to anaphase transition

Organism: Cenchrus purpureus
Source: MapMan bin assignment (PLAZA 5.0)

Cell cycle organisation > mitosis and meiosis > metaphase to anaphase transition > Anaphase-Promoting Complex/Cyclosome (APC/C)-dependent ubiquitination (48):
GWHGAORA003996, GWHGAORA054225, GWHGAORA026867, GWHGAORA014948, GWHGAORA062106, GWHGAORA038963, GWHGAORA064427, GWHGAORA039360, GWHGAORA025282, GWHGAORA014697, GWHGAORA046397, GWHGAORA033037, GWHGAORA059645, GWHGAORA062935, GWHGAORA061056, GWHGAORA060744, GWHGAORA060060, GWHGAORA009750, GWHGAORA029432, GWHGAORA059646, GWHGAORA030016, GWHGAORA002645, GWHGAORA060093, GWHGAORA026044, GWHGAORA024700,
GWHGAORA022628, GWHGAORA021575, GWHGAORA060359, GWHGAORA060180, GWHGAORA034532, GWHGAORA016142, GWHGAORA059146, GWHGAORA055218, GWHGAORA062010, GWHGAORA041932, GWHGAORA024918, GWHGAORA057042, GWHGAORA004546, GWHGAORA025547, GWHGAORA064425, GWHGAORA037598, GWHGAORA062958, GWHGAORA031469, GWHGAORA022518, GWHGAORA039399, GWHGAORA014879, GWHGAORA024194, GWHGAORA038941

Identifier: 13.3.3
Parent bin: Cell cycle organisation > mitosis and meiosis
Child terms with annotated genes: Cell cycle organisation > mitosis and meiosis > metaphase to anaphase transition > Anaphase-Promoting Complex/Cyclosome (APC/C)-dependent ubiquitination (48)
